Nucleotide Salvage Pathway in Corynebacterium bovis DSM 20582 CIP 54 80
Subsystem of EMBL GEMs Corynebacterium bovis DSM 20582 CIP 54 80, a genome-scale metabolic model of Corynebacterium bovis DSM 20582 CIP 54 80. It holds 57 reactions and 28 genes.
The model file names no subsystems; reactions are grouped by the subsystem or pathway that their identifiers have in BiGG, VMH, KEGG or MetaCyc, so a group may be only a fragment of its pathway.

1. Adenosine deaminase (ADA), EC 3.5.4.4
   Adenosine + H+ + H2O => Inosine + Ammonium  (cytosol)
   Genes: CXF46_RS02785 [WP_010272321_1]

2. Inosine hydrolase (INSH), EC 3.2.2.8
   H2O + Inosine => Hypoxanthine + D-Ribose  (cytosol)
   Genes: WP_010265497.1

3. Hypoxanthine phosphoribosyltransferase (Hypoxanthine) (HXPRT), EC 2.4.2.8
   Hypoxanthine + 5-Phospho-alpha-D-ribose 1-diphosphate => IMP + Diphosphate  (cytosol)
   Genes: hpt [WP_010264644_1] or CXF46_RS06715 [WP_010270563_1]

4. Purine-nucleoside phosphorylase (Inosine) (PUNP5), EC 2.4.2.15
   Inosine + Phosphate <=> Hypoxanthine + Alpha-D-Ribose 1-phosphate  (cytosol)
   Genes: WP_010272700.1

5. Purine-nucleoside phosphorylase (Deoxyinosine) (PUNP6), EC 2.4.2.4
   Deoxyinosine + Phosphate <=> 2-Deoxy-D-ribose 1-phosphate + Hypoxanthine  (cytosol)
   Genes: WP_010272700.1

6. Purine-nucleoside phosphorylase (Deoxyadenosine) (PUNP2), EC 2.4.2.1
   Deoxyadenosine + Phosphate <=> 2-Deoxy-D-ribose 1-phosphate + Adenine  (cytosol)
   Genes: WP_010272700.1

7. Purine-nucleoside phosphorylase (Deoxyguanosine) (PUNP4), EC 2.4.2.4
   Deoxyguanosine + Phosphate <=> 2-Deoxy-D-ribose 1-phosphate + Guanine  (cytosol)
   Genes: WP_010272700.1

8. Guanine phosphoribosyltransferase (GUAPRT), EC 2.4.2.8
   Guanine + 5-Phospho-alpha-D-ribose 1-diphosphate => GMP + Diphosphate  (cytosol)
   Genes: CXF46_RS06715 [WP_010270563_1]

9. Guanylate kinase (GMP:ATP) (GK1), EC 2.7.4.8
   ATP + GMP <=> ADP + GDP  (cytosol)
   Genes: gmk [WP_029157749_1]

10. Purine-nucleoside phosphorylase (Guanosine) (PUNP3), EC 2.4.2.15
   Guanosine + Phosphate <=> Guanine + Alpha-D-Ribose 1-phosphate  (cytosol)
   Genes: WP_010272700.1

11. Purine-nucleoside phosphorylase (Adenosine) (PUNP1), EC 2.4.2.1
   Adenosine + Phosphate <=> Adenine + Alpha-D-Ribose 1-phosphate  (cytosol)
   Genes: WP_010272700.1

12. Adenine phosphoribosyltransferase (ADPT), EC 2.4.2.8
   Adenine + 5-Phospho-alpha-D-ribose 1-diphosphate => AMP + Diphosphate  (cytosol)
   Genes: CXF46_RS00045 [WP_010264012_1]

13. Purine-nucleoside phosphorylase (Xanthosine) (PUNP7), EC 2.4.2.1
   Phosphate + Xanthosine <=> Alpha-D-Ribose 1-phosphate + Xanthine  (cytosol)
   Genes: WP_010272700.1

14. Xanthine dehydrogenase (XAND), EC 1.17.1.4
   H2O + NAD+ + Xanthine => H+ + NADH + Urate  (cytosol)

15. Xanthine phosphoribosyltransferase (XPPT), EC 2.4.2.8
   5-Phospho-alpha-D-ribose 1-diphosphate + Xanthine => Diphosphate + Xanthosine 5'-phosphate  (cytosol)
   Genes: CXF46_RS06715 [WP_010270563_1]

16. Adenylate kinase (ADK1), EC 2.7.4.3
   AMP + ATP <=> 2 ADP  (cytosol)
   Genes: CXF46_RS03175 [WP_010271994_1]

17. Adentylate kinase (GTP) (ADK3), EC 2.7.4.4
   AMP + GTP <=> ADP + GDP  (cytosol)
   Genes: CXF46_RS03175 [WP_010271994_1]

18. Ap4A synthetase (AP4AS), EC 2.7.7
   2 ATP + H+ => P1,P4-Bis(5'-adenosyl) tetraphosphate + Diphosphate  (cytosol)
   Genes: lysS [WP_010268798_1]

19. Ap4A hydrolase (AP4AH), EC 3.6.1.41
   P1,P4-Bis(5'-adenosyl) tetraphosphate + H2O => 2 ADP + 2 H+  (cytosol)

20. ATP amine hydrolysis (spontaneous) (ATPHs), EC 3.5.4.18
   ATP + H+ + H2O => ITP + Ammonium  (cytosol)
   Genes: none (spontaneous)

21. Adentylate kinase (ITP) (ADK4)
   AMP + ITP <=> ADP + IDP  (cytosol)
   Genes: CXF46_RS03175 [WP_010271994_1]

22. Nucleoside-triphosphatase (ITP) (NTP10), EC 3.6.1.5
   H2O + ITP => H+ + IDP + Phosphate  (cytosol)
   Genes: rsgA [WP_029157846_1]

23. Nucleoside triphosphate pyrophosphorylase (itp) (NTPP9), EC 3.6.1.8
   H2O + ITP => H+ + IMP + Diphosphate  (cytosol)
   Genes: CXF46_RS04835 [WP_010265920_1]

24. Cytidylate kinase (CMP) (CYTK1), EC 2.7.4.25
   ATP + CMP <=> ADP + CDP  (cytosol)
   Genes: cmk [WP_083826029_1]

25. Nucleoside-diphosphate kinase (ATP:CDP) (NDPK3), EC 2.7.4.6
   ATP + CDP <=> ADP + CTP  (cytosol)
   Genes: ndk [WP_010269496_1]

26. Nucleoside-triphosphatase (CTP) (NTP5), EC 3.6.1.5
   CTP + H2O => CDP + H+ + Phosphate  (cytosol)
   Genes: rsgA [WP_029157846_1]

27. Ribonucleoside-diphosphate reductase (CDP) (RNDR3), EC 1.17.4.1
   CDP + Reduced thioredoxin => DCDP + H2O + Oxidized thioredoxin  (cytosol)
   Genes: trxA [WP_010265761_1] or (nrdF [WP_010267770_1] and nrdE [WP_010267772_1])

28. Cytidylate kinase (dCMP) (CYTK2), EC 2.7.4.25
   ATP + DCMP <=> ADP + DCDP  (cytosol)
   Genes: cmk [WP_083826029_1]

29. Nucleoside-diphosphate kinase (ATP:dCDP) (NDPK7), EC 2.7.4.6
   ATP + DCDP <=> ADP + DCTP  (cytosol)
   Genes: ndk [WP_010269496_1]

30. DCTP deaminase (DCTPD), EC 3.5.4.13
   DCTP + H+ + H2O => DUTP + Ammonium  (cytosol)
   Genes: dcd [WP_010267485_1]

31. DUTP diphosphatase (DUTPDP), EC 3.6.1.23
   DUTP + H2O => DUMP + H+ + Diphosphate  (cytosol)
   Genes: dut [WP_010272527_1]

32. Thymidylate synthase (TMDS), EC 2.1.1.45
   DUMP + 5,10-Methylenetetrahydrofolate => 7,8-Dihydrofolate + DTMP  (cytosol)
   Genes: thyX [WP_010265450_1] or CXF46_RS04515 [WP_010273345_1]

33. DTMP kinase (DTMPK), EC 2.7.4.9
   ATP + DTMP <=> ADP + DTDP  (cytosol)
   Genes: WP_010265474.1

34. Nucleoside-diphosphate kinase (ATP:dTDP) (NDPK4), EC 2.7.4.6
   ATP + DTDP <=> ADP + DTTP  (cytosol)
   Genes: ndk [WP_010269496_1]

35. Nucleoside-diphosphate kinase (ATP:dUDP) (NDPK6), EC 2.7.4.6
   ATP + DUDP <=> ADP + DUTP  (cytosol)
   Genes: ndk [WP_010269496_1]

36. Nucleoside triphosphate pyrophosphorylase (dctp) (NTPP3), EC 3.6.1.65
   DCTP + H2O => DCMP + H+ + Diphosphate  (cytosol)
   Genes: WP_010264400.1

37. Nucleoside triphosphate pyrophosphorylase (ctp) (NTPP4), EC 3.6.1.8
   CTP + H2O => CMP + H+ + Diphosphate  (cytosol)
   Genes: WP_010264400.1

38. Deoxyadenosine deaminase (DADA), EC 3.5.4.4
   Deoxyadenosine + H+ + H2O => Deoxyinosine + Ammonium  (cytosol)

39. GTP diphosphohydrolase (GTPH1), EC 3.6.1.5
   GTP + 2 H2O => GMP + 2 H+ + 2 Phosphate  (cytosol)
   Genes: WP_010264017.1

40. GTP amine hydrolysis (spontaneous) (GTPHs)
   GTP + H+ + H2O => Ammonium + XTP  (cytosol)
   Genes: none (spontaneous)

41. Nucleoside triphosphate pyrophosphorylase (xtp) (NTPP11), EC 3.6.1.66
   H2O + XTP => H+ + Diphosphate + Xanthosine 5'-phosphate  (cytosol)
   Genes: CXF46_RS04835 [WP_010265920_1]

42. Nucleoside-diphosphate kinase (ATP:GDP) (NDPK1), EC 2.7.4.6
   ATP + GDP <=> ADP + GTP  (cytosol)
   Genes: ndk [WP_010269496_1]

43. Nucleoside-diphosphate kinase (ATP:UDP) (NDPK2), EC 2.7.4.6
   ATP + UDP <=> ADP + UTP  (cytosol)
   Genes: ndk [WP_010269496_1]

44. Nicotinate-nucleotide adenylyltransferase (NNATr), EC 2.7.7.18
   ATP + H+ + Nicotinate D-ribonucleotide <=> Deamino-NAD+ + Diphosphate  (cytosol)
   Genes: WP_083826025.1

45. Nucleoside-triphosphatase (GTP) (NTP3), EC 3.6.5.6
   GTP + H2O => GDP + H+ + Phosphate  (cytosol)
   Genes: rsgA [WP_029157846_1]

46. Nucleoside triphosphate pyrophosphorylase (gtp) (NTPP2), EC 3.6.1.8
   GTP + H2O => GMP + H+ + Diphosphate  (cytosol)
   Genes: WP_010264400.1

47. Nucleoside triphosphate tripolyhydrolase (NTPTP2)
   GTP + H2O => Guanosine + Inorganic triphosphate  (cytosol)
   Genes: CXF46_RS05510 [WP_010271535_1]

48. Ribonucleoside-diphosphate reductase (ADP) (RNDR1), EC 1.17.4.1
   ADP + Reduced thioredoxin => DADP + H2O + Oxidized thioredoxin  (cytosol)
   Genes: trxA [WP_010265761_1]

49. Nucleoside-diphosphate kinase (ATP:dADP) (NDPK8), EC 2.7.4.6
   ATP + DADP <=> ADP + DATP  (cytosol)
   Genes: ndk [WP_010269496_1]

50. Ribonucleoside-diphosphate reductase (GDP) (RNDR2), EC 1.17.4.1
   GDP + Reduced thioredoxin => DGDP + H2O + Oxidized thioredoxin  (cytosol)
   Genes: trxA [WP_010265761_1] or (nrdF [WP_010267770_1] and nrdE [WP_010267772_1])

51. Deoxyguanylate kinase (dGMP:ATP) (DGK1), EC 2.7.4.8
   ATP + DGMP <=> ADP + DGDP  (cytosol)
   Genes: gmk [WP_029157749_1]

52. Nucleoside-diphosphate kinase (ATP:dGDP) (NDPK5), EC 2.7.4.6
   ATP + DGDP <=> ADP + DGTP  (cytosol)
   Genes: ndk [WP_010269496_1]

53. Nucleoside triphosphate pyrophosphorylase (dgtp) (NTPP1), EC 3.6.1.19
   DGTP + H2O => DGMP + H+ + Diphosphate  (cytosol)
   Genes: WP_010264400.1

54. Nucleoside triphosphate tripolyhydrolase (NTPTP1), EC 3.1.5.1
   DGTP + H2O => Deoxyguanosine + Inorganic triphosphate  (cytosol)
   Genes: CXF46_RS05510 [WP_010271535_1]

55. Ribonucleoside-diphosphate reductase (UDP) (RNDR4), EC 1.17.4.1
   Reduced thioredoxin + UDP => DUDP + H2O + Oxidized thioredoxin  (cytosol)
   Genes: trxA [WP_010265761_1]

56. Uracil phosphoribosyltransferase (UPPRT), EC 2.4.2.9
   5-Phospho-alpha-D-ribose 1-diphosphate + Uracil => Diphosphate + UMP  (cytosol)
   Genes: pyrR [WP_010266099_1] or upp [WP_010271727_1]

57. UMP kinase (UMPK), EC 2.7.4.4
   ATP + UMP <=> ADP + UDP  (cytosol)
   Genes: cmk [WP_083826029_1] or WP_083826068.1